Organism: Manihot esculenta
Source: CassavaCyc enzyme list, placed on PMN pathways by enzyme name (computationally predicted pathway/genome database)

Reactions in order:
1. an electron-transfer quinone + L-proline [in] => an electron-transfer quinol + H+ [in] + (S)-1-pyrroline-5-carboxylate [in] (EC 1.5.5.2; location: inner membrane (sensu Gram-negative Bacteria))
   enzyme: proline dehydrogenase, encoded by Manes.02G063900
2. H+ + H2O + (S)-1-pyrroline-5-carboxylate <=> L-glutamate 5-semialdehyde (spontaneous)
3. L-glutamate 5-semialdehyde + H2O + NAD+ => L-glutamate + NADH + 2 H+ (EC 1.2.1.88)
   no enzyme is linked to this step in the database

Genes (1): Manes.02G063900

This is the pathway L-proline degradation

Identifier: PROUT-PWY
Synonyms: L-proline utilization
Pathway class: L-proline Degradation
Evidence in the reference record: experimental

Summary (from the reference record of this pathway):
Like in other organisms, proline degradation in plants is catalyzed by sequential actions of two enzymes, proline dehydrogenase 1 and 1-pyrroline-5-carboxylate dehydrogenase. The cofactor of the former is unknown, whereas 1-pyrroline-5-carboxylate dehydrogenase uses both NAD+ and NADP+ as a cofactor, with a preference for NAD+. Both enzymes are localized in the mitochondria [PMID 12223682].
